Fatty acid beta-oxidation in Lepisosteus oculatus

Class: Lipid metabolism. Proteins placed by automatic annotation (unreviewed entries).

Member: carnitine O-palmitoyltransferase (EC 2.3.1.21). Genes: ENSLOCG00000016744.1 (W5NJ92)
  (R)-carnitine + hexadecanoyl-CoA = O-hexadecanoyl-(R)-carnitine + CoA [RHEA:12661]
Member: carnitine O-palmitoyltransferase (EC 2.3.1.21); carnitine O-octanoyltransferase (EC 2.3.1.137). Genes: ENSLOCG00000006146.1 (W5MGB6)
  (R)-carnitine + hexadecanoyl-CoA = O-hexadecanoyl-(R)-carnitine + CoA [RHEA:12661]
  octanoyl-CoA + (R)-carnitine = O-octanoyl-(R)-carnitine + CoA [RHEA:17177]
  4,8-dimethylnonanoyl-CoA + (R)-carnitine = O-4,8-dimethylnonanoyl-(R)-carnitine + CoA [RHEA:44860]
  eicosanoyl-CoA + (R)-carnitine = O-eicosanoyl-(R)-carnitine + CoA [RHEA:44844]
  (9Z)-tetradecenoyl-CoA + (R)-carnitine = O-(9Z)-tetradecenoyl-(R)-carnitine + CoA [RHEA:44848]
  (R)-carnitine + (9Z)-octadecenoyl-CoA = O-(9Z)-octadecenoyl-(R)-carnitine + CoA [RHEA:44856]
  decanoyl-CoA + (R)-carnitine = O-decanoyl-(R)-carnitine + CoA [RHEA:44828]
  (R)-carnitine + octadecanoyl-CoA = O-octadecanoyl-(R)-carnitine + CoA [RHEA:44840]
  (5Z)-tetradecenoyl-CoA + (R)-carnitine = O-(5Z)-tetradecenoyl-(R)-carnitine + CoA [RHEA:44852]
  dodecanoyl-CoA + (R)-carnitine = O-dodecanoyl-R-carnitine + CoA [RHEA:40279]
  tetradecanoyl-CoA + (R)-carnitine = O-tetradecanoyl-(R)-carnitine + CoA [RHEA:44832]
Member: enoyl-CoA hydratase (EC 4.2.1.17); long-chain-3-hydroxyacyl-CoA dehydrogenase (EC 1.1.1.211). Genes: ENSLOCG00000016329.1 (W5NHQ1)
  a (3S)-3-hydroxyacyl-CoA = a (2E)-enoyl-CoA + H2O [RHEA:16105]
  a 4-saturated-(3S)-3-hydroxyacyl-CoA = a (3E)-enoyl-CoA + H2O [RHEA:20724]
  (3S)-hydroxyhexadecanoyl-CoA + NAD(+) = 3-oxohexadecanoyl-CoA + NADH + H(+) [RHEA:31159]
  (3S)-hydroxydecanoyl-CoA + NAD(+) = 3-oxodecanoyl-CoA + NADH + H(+) [RHEA:31187]
  (3S)-hydroxyhexadecanoyl-CoA = (2E)-hexadecenoyl-CoA + H2O [RHEA:31163]
  (3S)-hydroxyoctanoyl-CoA + NAD(+) = 3-oxooctanoyl-CoA + NADH + H(+) [RHEA:31195]
  (3S)-3-hydroxydodecanoyl-CoA + NAD(+) = 3-oxododecanoyl-CoA + NADH + H(+) [RHEA:31179]
  (3S)-hydroxyoctanoyl-CoA = (2E)-octenoyl-CoA + H2O [RHEA:31199]
  (3S)-3-hydroxydodecanoyl-CoA = (2E)-dodecenoyl-CoA + H2O [RHEA:31075]
  (3S)-hydroxytetradecanoyl-CoA + NAD(+) = 3-oxotetradecanoyl-CoA + NADH + H(+) [RHEA:31167]
  1'-[1,2-di-(9Z,12Z-octadecadienoyl)-sn-glycero-3-phospho]-3'-[1-(9Z,12Z-octadecadienoyl)-sn-glycero-3-phospho]-glycerol + hexadecanoyl-CoA = 1'-[1,2-di-(9Z,12Z-octadecadienoyl)-sn-glycero-3-phospho]-3'-[1-(9Z,12Z-octadecadienoyl)-2-hexadecanoyl-sn-glycero-3-phospho]-glycerol + CoA [RHEA:43680]
  1'-[1,2-di-(9Z,12Z-octadecadienoyl)-sn-glycero-3-phospho]-3'-[1-(9Z,12Z-octadecadienoyl)-sn-glycero-3-phospho]-glycerol + (9Z)-octadecenoyl-CoA = 1'-[1,2-di-(9Z,12Z-octadecadienoyl)-sn-glycero-3-phospho]-3'-[1-(9Z,12Z-octadecadienoyl)-2-(9Z-octadecenoyl)-sn-glycero-3-phospho]-glycerol + CoA [RHEA:43676]
  a long-chain (3S)-3-hydroxy fatty acyl-CoA + NAD(+) = a long-chain 3-oxo-fatty acyl-CoA + NADH + H(+) [RHEA:52656]
  1'-[1,2-di-(9Z,12Z-octadecadienoyl)-sn-glycero-3-phospho]-3'-[1-(9Z,12Z-octadecadienoyl)-sn-glycero-3-phospho]-glycerol + (9Z,12Z)-octadecadienoyl-CoA = 1',3'-bis-[1,2-di-(9Z,12Z-octadecadienoyl)-sn-glycero-3-phospho]-glycerol + CoA [RHEA:43672]
Member: 3-hydroxyacyl-CoA dehydrogenase (EC 1.1.1.35); enoyl-CoA hydratase (EC 4.2.1.17); Delta(3)-Delta(2)-enoyl-CoA isomerase (EC 5.3.3.8). Genes: ENSLOCG00000009587.1 (W5MTK2)
  a (3S)-3-hydroxyacyl-CoA + NAD(+) = a 3-oxoacyl-CoA + NADH + H(+) [RHEA:22432]
  a 4-saturated-(3S)-3-hydroxyacyl-CoA = a (3E)-enoyl-CoA + H2O [RHEA:20724]
  a (3E)-enoyl-CoA = a 4-saturated (2E)-enoyl-CoA [RHEA:45228]
  a (3Z)-enoyl-CoA = a 4-saturated (2E)-enoyl-CoA [RHEA:45900]
  (3S)-hydroxyhexadecanoyl-CoA + NAD(+) = 3-oxohexadecanoyl-CoA + NADH + H(+) [RHEA:31159]
  (3S)-hydroxyhexanoyl-CoA = (2E)-hexenoyl-CoA + H2O [RHEA:30547]
  (3S)-hydroxydecanoyl-CoA = (2E)-decenoyl-CoA + H2O [RHEA:31191]
  (3S)-hydroxydecanoyl-CoA + NAD(+) = 3-oxodecanoyl-CoA + NADH + H(+) [RHEA:31187]
  (3E)-decenoyl-CoA = (2E)-decenoyl-CoA [RHEA:45752]
  (3E)-hexenoyl-CoA = (2E)-hexenoyl-CoA [RHEA:45736]
  (3S)-hydroxyhexadecanoyl-CoA = (2E)-hexadecenoyl-CoA + H2O [RHEA:31163]
  (3E,5Z)-octadienoyl-CoA = (2E,5Z)-octadienoyl-CoA [RHEA:49932]
  (3Z)-hexenoyl-CoA = (2E)-hexenoyl-CoA [RHEA:45748]
  (3E,5Z)-tetradecadienoyl-CoA = (2E,5Z)-tetradecadienoyl-CoA [RHEA:47464]
  (2S,3S)-3-hydroxy-2-methylbutanoyl-CoA = (2E)-2-methylbut-2-enoyl-CoA + H2O [RHEA:31119]
  (2E)-hexadecenedioyl-CoA + H2O = (3S)-hydroxyhexadecanedioyl-CoA [RHEA:40259]
  (3S)-hydroxyhexadecanedioyl-CoA + NAD(+) = 3-oxohexadecanedioyl-CoA + NADH + H(+) [RHEA:40267]
Other members. Genes: ENSLOCG00000008806.1 (W5MQS5)
